methylglyoxal degradation IX

Organism: Dioscorea rotundata
Source: DrotundataCyc enzyme list, placed on PMN pathways by enzyme name (computationally predicted pathway/genome database)

Reactions in order:
1. (R)-lactate + H+ => methylglyoxal + H2O (EC 4.2.1.130; GLYOXIII-RXN)
   enzyme: glyoxalase, encoded by DRNTG_09553, DRNTG_27428

Genes (2): DRNTG_09553, DRNTG_27428

Identifier: PWY-8458
Pathway class: Methylglyoxal Detoxification
Linked pathways: methylglyoxal -> L-threonine degradation III (to methylglyoxal)
Evidence in the reference record: experimental
